Pathway: Nicotinate and nicotinamide metabolism - Streptococcus gwangjuensis
KEGG pathway sgw00760
Organism: Streptococcus gwangjuensis (Prokaryotes > Bacteria > Bacilli > Streptococcus)
Projected from a reference pathway through KEGG orthologs, so not all of it need apply to this organism.
Class: Metabolism > Metabolism of cofactors and vitamins

## Reactions
- Nicotinate D-ribonucleotide <=> Deamino-NAD+. ATP + Nicotinate D-ribonucleotide <=> Diphosphate + Deamino-NAD+ (R03005, EC 2.7.7.1, 2.7.7.18). Catalysed by nicotinate-nucleotide adenylyltransferase: D7D53_00985; HTH-type transcriptional regulator, transcriptional repressor of NAD biosynthesis genes: D7D53_09325.
- Deamino-NAD+ => NAD+. ATP + Deamino-NAD+ + Ammonia <=> AMP + Diphosphate + NAD+ (R00189, EC 6.3.1.5). Catalysed by NAD+ synthase: D7D53_05630.
- Nicotinate D-ribonucleotide <=> Nicotinate. Nicotinate D-ribonucleotide + Diphosphate + ADP + Orthophosphate <=> Nicotinate + 5-Phospho-alpha-D-ribose 1-diphosphate + ATP + H2O + H+ (R01724, EC 6.3.4.21). Catalysed by nicotinate phosphoribosyltransferase: D7D53_05635.
- Nicotinate D-ribonucleoside <=> Nicotinate. Nicotinate D-ribonucleoside + Orthophosphate <=> Nicotinate + alpha-D-Ribose 1-phosphate + H+ (R02295, EC 2.4.2.1). Catalysed by purine-nucleoside phosphorylase: D7D53_03290; purine-nucleoside phosphorylase: deoD (D7D53_03300).
- Nicotinamide D-ribonucleotide <=> NAD+. ATP + Nicotinamide D-ribonucleotide <=> Diphosphate + NAD+ (R00137, EC 2.7.7.1, 2.7.7.18). Catalysed by nicotinate-nucleotide adenylyltransferase: D7D53_00985; HTH-type transcriptional regulator, transcriptional repressor of NAD biosynthesis genes: D7D53_09325.
- NAD+ => NADP+. ATP + NAD+ <=> ADP + NADP+ (R00104, EC 2.7.1.23). Catalysed by NAD+ kinase: D7D53_03860.
- Nicotinamide-beta-riboside <=> Nicotinamide. Nicotinamide-beta-riboside + Orthophosphate <=> Nicotinamide + alpha-D-Ribose 1-phosphate (R02294, EC 2.4.2.1). Catalysed by purine-nucleoside phosphorylase: D7D53_03290; purine-nucleoside phosphorylase: deoD.
- Nicotinamide-beta-riboside => Nicotinamide D-ribonucleotide. ATP + Nicotinamide-beta-riboside <=> ADP + Nicotinamide D-ribonucleotide (R02324, EC 2.7.1.22). Catalysed by HTH-type transcriptional regulator, transcriptional repressor of NAD biosynthesis genes: D7D53_09325.
